Integrated stress response (ISR) signaling pathway - Lentzea xerophila
KEGG pathway lxr04156
Organism: Lentzea xerophila (Prokaryotes > Bacteria > Actinomycetota > Lentzea)
Projected from a reference pathway through KEGG orthologs, so not all of it need apply to this organism.
Only part of this genome's gene assignments is listed here.
Class: Cellular Processes > Cell growth and death

## Genes
- dnaK (ACRSBM_41215): molecular chaperone DnaK [K04043]
- ACRSBM_05960: caspase, EACC1-associated type [K04077; EC 5.6.1.7]
- groL (ACRSBM_43665): chaperonin GroEL [K04077; EC 5.6.1.7]
